Lipoic acid metabolism - Methanogenium sp. S4BF
KEGG pathway mesb00785
Organism: Methanogenium sp. S4BF (Prokaryotes > Archaea > Methanobacteriota > Methanogenium)
The steps and any description are KEGG's general ones. This genome's genes are matched to them by orthology.
Class: Metabolism > Metabolism of cofactors and vitamins

Reactions
- Enzyme N6-(dihydrolipoyl)lysine <=> Enzyme N6-(lipoyl)lysine. Enzyme N6-(dihydrolipoyl)lysine + NAD+ <=> Enzyme N6-(lipoyl)lysine + NADH + H+ (R07618, EC 1.8.1.4). Catalysed by dihydrolipoyl dehydrogenase: L1S32_08130.
- Dihydrolipoylprotein <=> Lipoylprotein. Dihydrolipoylprotein + NAD+ <=> Lipoylprotein + NADH + H+ (R03815, EC 1.8.1.4). Catalysed by dihydrolipoyl dehydrogenase: L1S32_08130.

Compounds on the reference map, across all species
CO2; Ammonia; Pyruvate; Acetyl-CoA; 2-Oxoglutarate; Glycine; Thiamin diphosphate; Succinyl-CoA; Tetrahydrofolate; 3-Methyl-2-oxobutanoic acid; 5,10-Methylenetetrahydrofolate; 4-Methyl-2-oxopentanoate; 2-Oxoadipate; Glutaryl-CoA; 2-Methylpropanoyl-CoA; (S)-3-Methyl-2-oxopentanoic acid; [Protein]-S8-aminomethyldihydrolipoyllysine; Octanoyl-CoA; Lipoylprotein; Dihydrolipoate; 3-Methylbutanoyl-CoA; Dihydrolipoylprotein; 2-(alpha-Hydroxyethyl)thiamine diphosphate; 3-Carboxy-1-hydroxypropyl-ThPP; Octanoyl-[acp]; [Dihydrolipoyllysine-residue succinyltransferase] S-glutaryldihydrolipoyllysine; Octanoic acid; Enzyme N6-(lipoyl)lysine; Enzyme N6-(dihydrolipoyl)lysine; 3-Methyl-1-hydroxybutyl-ThPP; [Dihydrolipoyllysine-residue (2-methylpropanoyl)transferase] S-(3-methylbutanoyl)dihydrolipoyllysine; 2-Methyl-1-hydroxypropyl-ThPP; [Dihydrolipoyllysine-residue (2-methylpropanoyl)transferase] S-(2-methylpropanoyl)dihydrolipoyllysine; 2-Methyl-1-hydroxybutyl-ThPP; [Dihydrolipoyllysine-residue (2-methylpropanoyl)transferase] S-(2-methylbutanoyl)dihydrolipoyllysine; (S)-2-Methylbutanoyl-CoA; Lipoyl-AMP; (R)-Lipoate; [Dihydrolipoyllysine-residue succinyltransferase] S-succinyldihydrolipoyllysine; [Dihydrolipoyllysine-residue acetyltransferase] S-acetyldihydrolipoyllysine; [Glycine cleavage system H]-N6-octanoyl-L-lysine; [Lipoyl-carrier protein E2]-N6-octanoyl-L-lysine; Dihydrolipoyl-AMP; 4-Carboxy-1-hydroxybutyryl-ThPP

Modules complete in this genome
- Pyruvate oxidation, pyruvate => acetyl-CoA (M00307)

Related pathways
- Citrate cycle (TCA cycle); Fatty acid biosynthesis; Glycine, serine and threonine metabolism; Valine, leucine and isoleucine degradation; Lysine degradation; Pyruvate metabolism
